Organism: Novosphingobium ginsenosidimutans. Proteins placed by automatic annotation (unreviewed entries).

Sub-pathway: D-glyceraldehyde 3-phosphate and glycerone phosphate from D-glucose
Step 2 of 4: glucose-6-phosphate isomerase (EC 5.3.1.9). Genes: pgi (FRF71_11380, A0A5B8S527)
  alpha-D-glucose 6-phosphate = beta-D-fructose 6-phosphate [RHEA:11816]

Sub-pathway: D-glyceraldehyde 3-phosphate from glycerone phosphate
Step 1 of 1: triose-phosphate isomerase (EC 5.3.1.1). Genes: tpiA (FRF71_11860, A0A5B8S5B1)
  D-glyceraldehyde 3-phosphate = dihydroxyacetone phosphate [RHEA:18585]

Sub-pathway: pyruvate from D-glyceraldehyde 3-phosphate
Step 2 of 5: phosphoglycerate kinase (EC 2.7.2.3). Genes: pgk (FRF71_12570, A0A5B8S648)
  (2R)-3-phosphoglycerate + ATP = (2R)-3-phospho-glyceroyl phosphate + ADP [RHEA:14801]
Step 3 of 5: phosphoglycerate mutase (2,3-diphosphoglycerate-dependent) (EC 5.4.2.11); phosphoglycerate mutase (2,3-diphosphoglycerate-independent) (EC 5.4.2.12). Genes: gpmA (FRF71_06745, A0A5B8S611)
  (2R)-2-phosphoglycerate = (2R)-3-phosphoglycerate [RHEA:15901]
Step 4 of 5: phosphopyruvate hydratase (EC 4.2.1.11). Genes: eno (FRF71_14025, A0A5B8S711)
  (2R)-2-phosphoglycerate = phosphoenolpyruvate + H2O [RHEA:10164]
Step 5 of 5: pyruvate kinase (EC 2.7.1.40). Genes: pyk (FRF71_04405, A0A5B8S415)
  pyruvate + ATP = phosphoenolpyruvate + ADP + H(+) [RHEA:18157]

Not placed at a step:
Other members. Genes: FRF71_12575 (A0A5B8S6R7)

Pathway: glycolysis (carbohydrate degradation) in Novosphingobium ginsenosidimutans.
